L-tryptophan biosynthesis in Halteria grandinella

Class: Amino-acid biosynthesis. Proteins placed by automatic annotation (unreviewed entries).

Sub-pathway: L-tryptophan from chorismate
Step 4 of 5: indole-3-glycerol-phosphate synthase (EC 4.1.1.48). Genes: FGO68_gene4239 (A0A8J8SUD8)
  1-(2-carboxyphenylamino)-1-deoxy-D-ribulose 5-phosphate + H(+) = (1S,2R)-1-C-(indol-3-yl)glycerol 3-phosphate + CO2 + H2O [RHEA:23476]
